Pathway: Polyketide sugar unit biosynthesis - Paraneptunicella aestuarii
KEGG pathway paew00523
Organism: Paraneptunicella aestuarii (Prokaryotes > Bacteria > other Gammaproteobacteria > Paraneptunicella)
Derived from the reference map by orthology, which does not show that the pathway is active here.
Class: Metabolism > Metabolism of terpenoids and polyketides

[Reactions]
  dTDP-glucose => dTDP-4-oxo-6-deoxy-D-glucose. dTDP-glucose <=> dTDP-4-oxo-6-deoxy-D-glucose + H2O (R06513, EC 4.2.1.46). Catalysed by dTDP-glucose 4,6-dehydratase: KIH87_03910.
  dTDP-4-dehydro-beta-L-rhamnose => dTDP-L-rhamnose. dTDP-L-rhamnose + NADP+ <=> dTDP-4-dehydro-beta-L-rhamnose + NADPH + H+ (R02777, EC 1.1.1.133). Catalysed by dTDP-4-dehydrorhamnose reductase: KIH87_14820.

[Compounds on the reference map, across all species]
D-Glucose 1-phosphate; dTDP-4-dehydro-beta-L-rhamnose; dTDP-glucose; dTDP-6-deoxy-beta-L-talose; dTDP-L-rhamnose; dTDP-4-amino-4,6-dideoxy-D-glucose; dTDP-D-glucuronate; dTDP-3,4-dioxo-2,6-dideoxy-D-glucose; dTDP-D-fucose; dTDP-4-dimethylamino-4,6-dideoxy-5-C-methyl-D-allose; dTDP-4-oxo-5-C-methyl-L-rhamnose; dTDP-4-amino-4,6-dideoxy-5-C-methyl-D-allose; dTDP-4-oxo-6-deoxy-D-glucose; dTDP-3-oxo-6-deoxy-D-glucose; dTDP-3-oxo-4,6-dideoxy-D-glucose; dTDP-3-amino-3,4,6-trideoxy-D-glucose; dTDP-D-desosamine; dTDP-6-deoxy-D-allose; dTDP-3-methyl-4-oxo-2,6-dideoxy-L-allose; dTDP-L-mycarose; Maltol; dTDP-L-megosamine; dTDP-L-olivose; dTDP-L-oleandrose; dTDP-4-oxo-2,6-dideoxy-D-glucose; dTDP-3-amino-3,6-dideoxy-D-glucose; dTDP-4-oxo-6-deoxy-D-allose; dTDP-4-oxo-2,6-dideoxy-L-mannose; dTDP-4-oxo-2,6-dideoxy-D-allose; dTDP-D-mycaminose; dTDP-3-amino-2,3,6-trideoxy-4-keto-D-glucose; dTDP-5-dimethyl-L-lyxose; dTDP-3-oxo-2,6-dideoxy-D-glucose; dTDP-2,6-dideoxy-D-kanosamine; dTDP-D-angolosamine; dTDP-4-oxo-2,3,6-trideoxy-D-glucose; dTDP-4-amino-2,3,4,6-tetradeoxy-D-glucose; dTDP-D-forosamine; dTDP-3-methyl-4-oxo-2,6-dideoxy-D-glucose; dTDP-3-amino-3,6-dideoxy-alpha-D-galactopyranose; dTDP-3-dimethylamino-3,6-dideoxy-alpha-D-galactopyranose; dTDP-3-dehydro-6-deoxy-alpha-D-galactopyranose; dTDP-3-acetamido-3,6-dideoxy-alpha-D-galactopyranose; dTDP-alpha-D-fucofuranose; dTDP-3-O-methyl-4-oxo-2,6-dideoxy-L-mannose; dTDP-3-N,N-dimethylamino-2,3,6-trideoxy-4-keto-D-glucose; dTDP-3-N,N-dimethylamino-4-oxo-2,3,6-trideoxy-L-allose; dTDP-4-hydroxyamino-4,6-dideoxy-alpha-D-glucose; dTDP-4-deoxy-4-thio-alpha-D-digitoxose; dTDP-3-O-methyl-beta-L-rhamnose; dTDP-4-oxo-alpha-D-xylose; dTDP-4-oxo-2-deoxy-alpha-D-pentos-2-ene; dTDP-4-oxo-2-deoxy-beta-L-xylose; dTDP-4-amino-2,4-dideoxy-beta-L-xylose; dTDP-4-methylamino-2,4-dideoxy-beta-L-xylose; dTDP-4-ethylamino-3-O-methyl-2,4-dideoxy-L-threo-pentopyranose; dTDP-3-methyl-4-oxo-alpha-D-ribopyranose; dTDP-madurosamine

[Related pathways]
  Novobiocin biosynthesis; Amino sugar and nucleotide sugar metabolism; Streptomycin biosynthesis
